L-isoleucine biosynthesis in Moheibacter sediminis

Class: Amino-acid biosynthesis. Proteins placed by automatic annotation (unreviewed entries).

Sub-pathway: L-isoleucine from 2-oxobutanoate
Step 4 of 4: branched-chain-amino-acid transaminase (EC 2.6.1.42). Genes: SAMN06296427_104238 (A0A1W2AKS5)
  L-isoleucine + 2-oxoglutarate = (S)-3-methyl-2-oxopentanoate + L-glutamate [RHEA:24801]
  L-valine + 2-oxoglutarate = 3-methyl-2-oxobutanoate + L-glutamate [RHEA:24813]
  L-leucine + 2-oxoglutarate = 4-methyl-2-oxopentanoate + L-glutamate [RHEA:18321]
